Organism: Homo sapiens
Evidence: text mining, prediction, high-throughput screens or automatic expansion of pathway diagrams; not curated as such by hand

Text-mined or predicted regulation:
1. FOSL2 (Fos-related antigen 2) induces transcription of [this gene product] [GEREDB; PMID 18591217]
2. Transcription factors without a cited paper, each regulates transcription of [this gene product]: CTCF, E2F4 [ARACNe-GTEx, PAZAR, DoRothEA confidence D]; EGR1, ESR1, ETS1, FOS [PAZAR, DoRothEA confidence D]; MYC [RegNetwork, TRED, DoRothEA confidence D]

Target: SIGMAR1
Identifier: Q99720
Protein name: Sigma non-opioid intracellular receptor 1